# Ubiquinone and other terpenoid-quinone biosynthesis - Chryseobacterium gleum
KEGG pathway cgle00130
Organism: Chryseobacterium gleum (Prokaryotes > Bacteria > Bacteroidota > Chryseobacterium)
Genes are placed on KEGG's reference pathway by orthology. The organism may not use every step.
Class: Metabolism > Metabolism of cofactors and vitamins

Ubiquinone (UQ), also called coenzyme Q, and plastoquinone (PQ) are electron carriers in oxidative phosphorylation and photosynthesis, respectively. The quinoid nucleus of ubiquinone is derived from the shikimate pathway; 4-hydroxybenzoate is directly formed from chorismate in bacteria, while it can be formed from either chorismate or tyrosine in yeast. The following biosynthesis of terpenoid moiety involves reactions of prenylation, decarboxylation, and three hydroxylations alternating with three methylations. The order of these reactions are somewhat different between bacteria and yeast. Phylloquinone (vitamin K1), menaquinone (vitamin K2), and tocopherol (vitamin E) are fat-soluble vitamins. Phylloquinone is a compound present in all photosynthetic plants serving as a cofactor for photosystem I-mediated electron transport. Menaquinone is an obligatory component of the electron-transfer pathway in bacteria.

## Menaquinone biosynthesis, chorismate (+ polyprenyl-PP) => menaquinol (module M00116, partly present)
1. Chorismate <=> Isochorismate (R01717, EC 5.4.4.2). Catalysed by isochorismate synthase: menF (NCTC11432_01978).
2. Isochorismate => 2-Succinyl-5-enolpyruvyl-6-hydroxy-3-cyclohexene-1-carboxylate. Isochorismate + 2-Oxoglutarate <=> 2-Succinyl-5-enolpyruvyl-6-hydroxy-3-cyclohexene-1-carboxylate + CO2 (R08165, EC 2.2.1.9). Catalysed by 2-succinyl-5-enolpyruvyl-6-hydroxy-3-cyclohexene-1-carboxylate synthase: menD (NCTC11432_03158).
3. 2-Succinyl-5-enolpyruvyl-6-hydroxy-3-cyclohexene-1-carboxylate => (1R,6R)-6-Hydroxy-2-succinylcyclohexa-2,4-diene-1-carboxylate. Reaction R08166. No gene is listed for this step.
4. (1R,6R)-6-Hydroxy-2-succinylcyclohexa-2,4-diene-1-carboxylate => 2-Succinylbenzoate. 2-Succinylbenzoate + H2O <=> (1R,6R)-6-Hydroxy-2-succinylcyclohexa-2,4-diene-1-carboxylate (R04031, EC 4.2.1.113). Catalysed by o-succinylbenzoate synthase: ykfB (NCTC11432_02006).
5. 2-Succinylbenzoate => 2-Succinylbenzoyl-CoA. ATP + 2-Succinylbenzoate + CoA <=> AMP + Diphosphate + 2-Succinylbenzoyl-CoA (R04030, EC 6.2.1.26). Catalysed by o-succinylbenzoate---CoA ligase: menE (NCTC11432_02602).
6. 2-Succinylbenzoyl-CoA <=> 1,4-Dihydroxy-2-naphthoyl-CoA. 2-Succinylbenzoyl-CoA <=> 1,4-Dihydroxy-2-naphthoyl-CoA + H2O (R07263, EC 4.1.3.36). Catalysed by naphthoate synthase: menB (NCTC11432_00905).
7. 1,4-Dihydroxy-2-naphthoyl-CoA => 1,4-Dihydroxy-2-naphthoate. 1,4-Dihydroxy-2-naphthoyl-CoA + H2O <=> 1,4-Dihydroxy-2-naphthoate + CoA (R07262, EC 3.1.2.28). Catalysed by 1,4-dihydroxy-2-naphthoyl-CoA hydrolase: ydiI (NCTC11432_01977).
8. 1,4-Dihydroxy-2-naphthoate + all-trans-Polyprenyl diphosphate => Demethylmenaquinol. all-trans-Polyprenyl diphosphate + 1,4-Dihydroxy-2-naphthoate <=> Demethylmenaquinol + Diphosphate + CO2 (R10757, EC 2.5.1.74). Catalysed by 1,4-dihydroxy-2-naphthoate polyprenyltransferase: menA (NCTC11432_00904).
9. Demethylmenaquinol => Menaquinol. Demethylmenaquinol + S-Adenosyl-L-methionine <=> Menaquinol + S-Adenosyl-L-homocysteine (R09736, EC 2.1.1.163). Catalysed by demethylmenaquinone methyltransferase / 2-methoxy-6-polyprenyl-1,4-benzoquinol methylase: ubiE (NCTC11432_05292).

## Further reactions
2-Methoxy-6-all-trans-polyprenyl-1,4-benzoquinol => 5-Methoxy-2-methyl-3-(all-trans-polyprenyl)benzene-1,4-diol. S-Adenosyl-L-methionine + 2-Methoxy-6-all-trans-polyprenyl-1,4-benzoquinol <=> S-Adenosyl-L-homocysteine + 5-Methoxy-2-methyl-3-(all-trans-polyprenyl)benzene-1,4-diol (R09737, EC 2.1.1.201). Catalysed by demethylmenaquinone methyltransferase / 2-methoxy-6-polyprenyl-1,4-benzoquinol methylase: ubiE.
Phylloquinone => Phylloquinol. Phylloquinone + NADH + H+ <=> Phylloquinol + NAD+ (R03816, EC 1.6.5.2). Catalysed by NAD(P)H dehydrogenase (quinone): NCTC11432_01877, ywrO_2 (NCTC11432_02399); NAD(P)H dehydrogenase (quinone): wrbA (NCTC11432_00634).
Menaquinone => Menaquinol. Menaquinone + H+ + NADH <=> Menaquinol + NAD+ (R02964, EC 1.6.5.2). Catalysed by NAD(P)H dehydrogenase (quinone): NCTC11432_01877, ywrO_2; NAD(P)H dehydrogenase (quinone): wrbA.
3-(4-Hydroxyphenyl)pyruvate => Homogentisate. 3-(4-Hydroxyphenyl)pyruvate + Oxygen <=> Homogentisate + CO2 (R02521, EC 1.13.11.27). Catalysed by 4-hydroxyphenylpyruvate dioxygenase: hpd (NCTC11432_04444).
2-Polyprenyl-6-methoxy-1,4-benzoquinone + S-Adenosyl-L-methionine <=> 2-Polyprenyl-3-methyl-6-methoxy-1,4-benzoquinone + S-Adenosyl-L-homocysteine (R08774). Catalysed by demethylmenaquinone methyltransferase / 2-methoxy-6-polyprenyl-1,4-benzoquinol methylase: ubiE.
